Tetrahydrofolylpolyglutamate biosynthesis in Coccidioides immitis RS

Class: Cofactor biosynthesis. Proteins placed by automatic annotation (unreviewed entries).

Member: tetrahydrofolate synthase (EC 6.3.2.17). Genes: CIMG_09464 (J3K2F0), CIMG_08788 (J3K673)
  (6S)-5,6,7,8-tetrahydrofolyl-(gamma-L-Glu)(n) + L-glutamate + ATP = (6S)-5,6,7,8-tetrahydrofolyl-(gamma-L-Glu)(n+1) + ADP + phosphate + H(+) [RHEA:10580]
Member: dihydrofolate synthase (EC 6.3.2.12). Genes: CIMG_04102 (J3KCS8)
  7,8-dihydropteroate + L-glutamate + ATP = 7,8-dihydrofolate + ADP + phosphate + H(+) [RHEA:23584]
